Organism: Beta vulgaris
Source: MapMan bin assignment (PLAZA 5.0)

Genes assigned to this bin (8):
EL10Ac1g02095, EL10Ac2g02812, EL10Ac2g02907, EL10Ac3g05607, EL10Ac3g06513, EL10Ac5g11609, EL10Ac6g13332, EL10Ac6g15656

MapMan bin: Protein modification > hydroxylation > prolyl hydroxylase
Identifier: 18.9.1
Parent bin: Protein modification > hydroxylation
